Organism: Oryza sativa Kitaake
Source: MapMan bin assignment (PLAZA 5.0)

Genes assigned to this bin (3):
- OsKitaake03g009200
- OsKitaake03g416300
- OsKitaake10g135600

MapMan bin: Protein homeostasis > protein quality control > ribosome-associated chaperone activities > NAC chaperone heterodimer > subunit beta
Identifier: 19.1.2.1.2
Parent bin: Protein homeostasis > protein quality control > ribosome-associated chaperone activities > NAC chaperone heterodimer
